Organism: Oryza sativa ssp. indica
Source: MapMan bin assignment (PLAZA 5.0)

Cyclin-dependent regulation (66):
OsR498G0100487800.01, OsR498G0100488600.01, OsR498G0100675400.01, OsR498G0100990800.01, OsR498G0102167000.01, OsR498G0102316500.01, OsR498G0102507600.01, OsR498G0102734300.01, OsR498G0202873300.01, OsR498G0202878900.01, OsR498G0202901600.01, OsR498G0202909800.01, OsR498G0203646900.01, OsR498G0203648500.01, OsR498G0204253300.01, OsR498G0204432800.01, OsR498G0204821100.01, OsR498G0305096900.01, OsR498G0305102600.01, OsR498G0305126900.01, OsR498G0305197100.01, OsR498G0305419200.01, OsR498G0305487000.01, OsR498G0305538400.01, OsR498G0306026300.01,
OsR498G0306091200.01, OsR498G0306537300.01, OsR498G0306566200.01, OsR498G0307009500.01, OsR498G0307294500.01, OsR498G0408798300.01, OsR498G0409012200.01, OsR498G0409041500.01, OsR498G0409325300.01, OsR498G0510107300.01, OsR498G0510773500.01, OsR498G0510790800.01, OsR498G0511092900.01, OsR498G0611849600.01, OsR498G0611862900.01, OsR498G0611962200.01, OsR498G0612552700.01, OsR498G0613104200.01, OsR498G0613333200.01, OsR498G0714558200.01, OsR498G0714772200.01, OsR498G0816099200.01, OsR498G0816229000.01, OsR498G0816314700.01, OsR498G0816453300.01,
OsR498G0816464400.01, OsR498G0916678000.01, OsR498G0917326800.01, OsR498G0917643500.01, OsR498G0917764300.01, OsR498G1018884800.01, OsR498G1019207500.01, OsR498G1019259600.01, OsR498G1119333300.01, OsR498G1120504700.01, OsR498G1120774000.01, OsR498G1220830600.01, OsR498G1221622500.01, OsR498G1221671000.01, OsR498G1221951100.01, OsR498G1221999600.01

Regulation (22):
OsR498G0100325700.01, OsR498G0101450600.01, OsR498G0101760800.01, OsR498G0102041200.01, OsR498G0202916600.01, OsR498G0203400800.01, OsR498G0204017200.01, OsR498G0204741400.01, OsR498G0305244100.01, OsR498G0306610500.01, OsR498G0306632300.01, OsR498G0407453200.01, OsR498G0408543600.01, OsR498G0611988700.01, OsR498G0612559300.01, OsR498G0815927600.01, OsR498G0816543200.01, OsR498G0917916100.01, OsR498G1018794000.01, OsR498G1120278500.01, OsR498G1220982600.01, OsR498G1222049900.01

MapMan bin: Cell cycle organisation > cell cycle control
Identifier: 13.1
Parent bin: Cell cycle organisation
Child terms with annotated genes: Cell cycle organisation > cell cycle control > cyclin-dependent regulation (66); Cell cycle organisation > cell cycle control > regulation (22)
